One subsystem of EMBL GEMs Streptococcus pantholopis TA 26, a genome-scale metabolic model of Streptococcus pantholopis TA 26: 70 reactions and 68 genes.
The model file names no subsystems; reactions are grouped by the subsystem or pathway that their identifiers have in BiGG, VMH, KEGG or MetaCyc, so a group may be only a fragment of its pathway.

- H+ [extracellular space] + 2 Hydroxymethyl phenol [extracellular space] ⇌ H+ [cytosol] + 2 Hydroxymethyl phenol [cytosol]. 2  hydroxymethyl phenol transport inout via proton symport, no gene assigned.
- 4-Hydroxy-L-threonine [extracellular space] ⇌ 4-Hydroxy-L-threonine [periplasm]. 4-hydroxy-L-threonine transport, no gene assigned.
- L Arabinitol [extracellular space] ⇌ L Arabinitol [cytosol]. L arabinitol transport via passive diffusion, no gene assigned.
- 4-Aminobenzoate [extracellular space] ⇌ 4-Aminobenzoate [cytosol]. 4 aminobenzoate extracellular to cytosol, no gene assigned.
- ATP [cytosol] + H2O [cytosol] + L-Arabinose [extracellular space] → ADP [cytosol] + L-Arabinose [cytosol] + H+ [cytosol] + Phosphate [cytosol]. L-arabinose transport via ABC system (EC 3.6.3.17), encoded by WP_067064944.1.
- L-Arabinose [extracellular space] + H+ [extracellular space] ⇌ L-Arabinose [cytosol] + H+ [cytosol]. L-arabinose transport via proton symport, encoded by WP_067063509.1.
- Phosphoenolpyruvate [cytosol] + Arbutin [extracellular space] → Arbutin 6-phosphate [cytosol] + Pyruvate [cytosol]. Arbutin transport via PEPPyr PTS, encoded by WP_003064009.1 and WP_067061141.1 and WP_067062993.1.
- ATP [cytosol] + H2O [cytosol] + Cellulose (n=6 repeating units) [extracellular space] → ADP [cytosol] + H+ [cytosol] + Phosphate [cytosol] + Cellulose (n=6 repeating units) [cytosol]. Oligo-cellulose (6) transport via ABC system, no gene assigned.
- Phosphoenolpyruvate [cytosol] + Cellobiose [extracellular space] → Pyruvate [periplasm] + 6pgg c [cytosol]. Cellobiose transport via PEP:Pyr PTS, encoded by WP_067061782.1.
- ATP [cytosol] + H2O [cytosol] + Choline [extracellular space] → ADP [cytosol] + Choline [cytosol] + H+ [cytosol] + Phosphate [cytosol]. Choline transport via ABC system, encoded by WP_067061474.1 and WP_067061481.1.
- Citrate [extracellular space] + H+ [extracellular space] + Magnesium [extracellular space] → Citrate [cytosol] + H+ [cytosol] + Magnesium [cytosol]. Citrate transport in via Mg complex, encoded by WP_067063499.1.
- Citrate [extracellular space] + H+ [extracellular space] + Mn2+ [extracellular space] → Citrate [cytosol] + H+ [cytosol] + Mn2+ [cytosol]. Citrate transport in via Mn complex, encoded by WP_067063499.1.
- Citrate [extracellular space] + H+ [extracellular space] + Nickel [extracellular space] → Citrate [cytosol] + H+ [cytosol] + Nickel [cytosol]. Citrate transport in via Ni complex, encoded by WP_067063499.1.
- CoA [extracellular space] ⇌ CoA [cytosol]. COAt, no gene assigned.
- ATP [cytosol] + H2O [cytosol] + L-Carnitine [extracellular space] → ADP [cytosol] + L-Carnitine [cytosol] + H+ [cytosol] + Phosphate [cytosol]. L-carnitine transport via ABC system, encoded by WP_067061474.1 and WP_067061481.1.
- ATP [cytosol] + Cu2+ [cytosol] + H2O [cytosol] → ADP [cytosol] + H+ [cytosol] + Phosphate [cytosol] + Cu2+ [extracellular space]. Copper export via ATPase (EC 3.6.3.4), encoded by WP_067060274.1 or WP_067060276.1.
- Dodecanoate (n-C12:0) [periplasm] + H+ [periplasm] → Dodecanoate (n-C12:0) [cytosol] + H+ [cytosol]. Dodecanoate transport via proton symport, no gene assigned.
- ATP [cytosol] + H2O [cytosol] + Cys-Gly [extracellular space] → ADP [cytosol] + Cys-Gly [cytosol] + H+ [cytosol] + Phosphate [cytosol]. Dipeptide transport via ABC system  cgly, encoded by WP_067063807.1 and WP_067063810.1 and WP_067063815.1 and WP_067065228.1.
- ATP [cytosol] + H2O [cytosol] + Fe2+ [extracellular space] → ADP [cytosol] + Fe2+ [cytosol] + H+ [cytosol] + Phosphate [cytosol]. Iron (II) transport via ABC system, encoded by (WP_067060628.1 and WP_067065204.1) or (WP_067063279.1 and WP_067065204.1).
- ATP [cytosol] + H2O [cytosol] + 2 Citrate [extracellular space] + Fe3+ [extracellular space] → ADP [cytosol] + 2 Citrate [cytosol] + Fe3+ [cytosol] + H+ [cytosol] + Phosphate [cytosol]. Iron  III  dicitrate transport via ABC system, no gene assigned.
- Phosphoenolpyruvate [cytosol] + D-Fructose [extracellular space] → D-Fructose 1-phosphate [cytosol] + Pyruvate [cytosol]. D-fructose transport via PEP:Pyr PTS, encoded by WP_067060550.1 or (WP_067060328.1 and WP_067060330.1) or (WP_003064009.1 and WP_067060550.1 and WP_067062993.1).
- Fumarate [extracellular space] + H+ [extracellular space] ⇌ Fumarate [cytosol] + H+ [cytosol]. Fumarate reversible transport via symport, no gene assigned.
- Phosphoenolpyruvate [cytosol] + D-Glucosamine [extracellular space] → D-Glucosamine 6-phosphate [cytosol] + Pyruvate [cytosol]. D-glucosamine transport via PEP:Pyr PTS, encoded by WP_003064009.1 and WP_067062993.1 and WP_067064492.1.
- Phosphoenolpyruvate [cytosol] + D-Glucose [extracellular space] → D-Glucose 6-phosphate [cytosol] + Pyruvate [cytosol]. D-glucose transport via PEP:Pyr PTS, encoded by WP_003064009.1 and WP_067062993.1 and WP_067064492.1.
- ATP [cytosol] + H2O [cytosol] + L-Glutamine [extracellular space] → ADP [cytosol] + L-Glutamine [cytosol] + H+ [cytosol] + Phosphate [cytosol]. L-glutamine transport via ABC system (EC 3.6.3.21), encoded by (WP_067061516.1 and WP_067062185.1 and WP_067063651.1) or (WP_067060744.1 and WP_067060747.1 and WP_067060750.1 and WP_067060753.1).
- ATP [cytosol] + H2O [cytosol] + L-Glutamate [extracellular space] → ADP [cytosol] + L-Glutamate [cytosol] + H+ [cytosol] + Phosphate [cytosol]. L-glutamate transport via ABC system (EC 3.6.3.21), encoded by WP_067063282.1 and WP_067063867.1.
- Glycine betaine [extracellular space] + H+ [extracellular space] ⇌ Glycine betaine [cytosol] + H+ [cytosol]. Glycine betaine transport via proton symport, reversible, no gene assigned.
- H+ [periplasm] + Hexadecanoate (n-C16:0) [periplasm] → H+ [cytosol] + Hexadecanoate (n-C16:0) [cytosol]. Hexadecanoate transport via proton symport, encoded by WP_067064782.1.
- H+ [extracellular space] + L-Histidine [extracellular space] ⇌ H+ [cytosol] + L-Histidine [cytosol]. L histidine reversible transport via proton symport, encoded by WP_067061570.1.
- H+ [extracellular space] + 4-Hydroxyphenylacetate [extracellular space] ⇌ H+ [cytosol] + 4-Hydroxyphenylacetate [cytosol]. Ydroxyphenylacetate transport in via proton symporter, no gene assigned.
- H+ [extracellular space] + Hydroquinone [extracellular space] ⇌ H+ [cytosol] + Hydroquinone [cytosol]. Hydroquinone transport inout via proton symport, no gene assigned.
- H+ [extracellular space] + Magnesium [extracellular space] + Isocitrate [extracellular space] → H+ [cytosol] + Isocitrate [cytosol] + Magnesium [cytosol]. Isocitrate transport in via Mg complex, encoded by WP_067063499.1.
- Phosphoenolpyruvate [cytosol] + Lactose [extracellular space] → Pyruvate [cytosol] + Lactose-6-phosphate [cytosol]. Lactose transport via PEP:Pyr PTS, encoded by WP_067060288.1 and WP_067060289.1.
- ATP [cytosol] + H2O [cytosol] + Maltose [extracellular space] → ADP [cytosol] + H+ [cytosol] + Maltose [cytosol] + Phosphate [cytosol]. Maltose transport via ABC system (EC 3.6.3.19), no gene assigned.
- Phosphoenolpyruvate [cytosol] + Maltose [extracellular space] → Maltose 6'-phosphate [cytosol] + Pyruvate [cytosol]. Maltose transport via PEP:Pyr PTS, encoded by WP_003064009.1 and WP_067062993.1 and WP_067064961.1.
- Phosphoenolpyruvate [cytosol] + D-Mannose [extracellular space] → D-Mannose 6-phosphate [cytosol] + Pyruvate [cytosol]. D-mannose transport via PEP:Pyr PTS, encoded by WP_067060330.1 or (WP_003064009.1 and WP_067060330.1 and WP_067062993.1).
- ATP [cytosol] + H2O [cytosol] + L-Methionine [extracellular space] → ADP [cytosol] + H+ [cytosol] + L-Methionine [cytosol] + Phosphate [cytosol]. L-methionine transport via ABC system, encoded by (WP_067060203.1 and WP_067060207.1 and WP_067060209.1) or (WP_067060201.1 and WP_067061505.1 and WP_067061516.1 and WP_067063648.1).
- ATP [cytosol] + H2O [cytosol] + L methionine R oxide [extracellular space] → ADP [cytosol] + H+ [cytosol] + Phosphate [cytosol] + L methionine R oxide [cytosol]. L methionine R oxide transport via ABC system, encoded by WP_067060201.1 and WP_067061505.1 and WP_067061516.1 and WP_067063648.1.
- ATP [cytosol] + H2O [cytosol] + Magnesium [extracellular space] → ADP [cytosol] + H+ [cytosol] + Magnesium [cytosol] + Phosphate [cytosol]. Magnesium transport via ABC system (EC 3.6.3.2), encoded by WP_067060088.1.
- Magnesium [extracellular space] → Magnesium [cytosol]. Magnesium transport in/out via permease (no H+), encoded by WP_067061905.1.
- ATP [cytosol] + H2O [cytosol] + Mn2+ [extracellular space] → ADP [cytosol] + H+ [cytosol] + Mn2+ [cytosol] + Phosphate [cytosol]. Manganese transport via ABC system (EC 3.6.3.35), encoded by WP_067060992.1.
- Phosphoenolpyruvate [cytosol] + D-Mannitol [extracellular space] → D-Mannitol 1-phosphate [cytosol] + Pyruvate [cytosol]. Mannitol transport via PEP:Pyr PTS, encoded by WP_003064009.1 and WP_067062198.1 and WP_067062993.1.
- H+ [periplasm] + Undecaprenyl diphosphate galactose-rhamnose-mannose-abequose-acetyl [cytosol] → H+ [cytosol] + Undecaprenyl diphosphate galactose-rhamnose-mannose-abequose-acetyl [periplasm]. O-antigen unit (O5) translocase, no gene assigned.
- Undecaprenyl diphosphate galactose-rhamnose-mannose-abequose-acetyl [periplasm] → Undecaprenyl diphosphate galactose-rhamnose-mannose-abequose-acetyl [extracellular space]. O-antigen unit (O5) translocase, no gene assigned.
- H+ [periplasm] + Octadecanoate (n-C18:0) [periplasm] → H+ [cytosol] + Octadecanoate (n-C18:0) [cytosol]. Octadecanoate transport via proton symport, no gene assigned.
- H+ [periplasm] + Octadecenoate (n-C18:1) [periplasm] → H+ [cytosol] + Octadecenoate (n-C18:1) [cytosol]. Octadecenoate transport via proton symport, no gene assigned.
- Phthiocerol dimycocerosate A (Mtb) [cytosol] → Phthiocerol dimycocerosate A (Mtb) [extracellular space]. Pdima translocase, no gene assigned.
- ATP [cytosol] + H2O [cytosol] + Phosphate [extracellular space] → ADP [cytosol] + H+ [cytosol] + 2 Phosphate [cytosol]. Phosphate transport via ABC system (EC 3.6.3.27), encoded by WP_067062101.1 or (WP_067062099.1 and WP_067062101.1 and WP_067062104.1 and WP_067062108.1 and WP_067065138.1).
- ATP [cytosol] + H2O [cytosol] + L-Proline [extracellular space] → ADP [cytosol] + H+ [cytosol] + Phosphate [cytosol] + L-Proline [cytosol]. L-proline transport via ABC system, encoded by (WP_067061256.1 and WP_067061477.1) or (WP_067061474.1 and WP_067061481.1).
- H+ [extracellular space] + Raffinose [extracellular space] → H+ [cytosol] + Raffinose [cytosol]. Raffinose transport in via proton symport, no gene assigned.
- ATP [cytosol] + H2O [cytosol] + D-Ribose [cytosol] → ADP [cytosol] + H+ [cytosol] + Phosphate [cytosol] + D-Ribose [extracellular space]. D ribose transport out via ABC system, no gene assigned.
- H+ [extracellular space] + Riboflavin [extracellular space] → H+ [cytosol] + Riboflavin [cytosol]. Riboflavin transport in via proton symport, encoded by WP_067064353.1.
- Phosphoenolpyruvate [cytosol] + Salicin [extracellular space] → Pyruvate [cytosol] + Salicin 6-phosphate [cytosol]. Salicin transport via PEP:Pyr PTS, encoded by WP_003064009.1 and WP_067061141.1 and WP_067062993.1.
- H+ [extracellular space] + Sulfate [extracellular space] → H+ [cytosol] + Sulfate [cytosol]. Sulfate transport in via proton symport, no gene assigned.
- ATP [cytosol] + H2O [cytosol] + Spermidine [extracellular space] → ADP [cytosol] + H+ [cytosol] + Phosphate [cytosol] + Spermidine [cytosol]. Spermidine transport via ABC system (EC 3.6.3.31), encoded by WP_067061663.1 and WP_067061666.1 and WP_067061672.1 and WP_067065109.1.
- Sulfur [extracellular space] ⇌ Sulfur [cytosol]. Sulfur diffusion, spontaneous (no gene).
- Phosphoenolpyruvate [cytosol] + Sucrose [extracellular space] → Pyruvate [cytosol] + Sucrose 6-phosphate [cytosol]. Sucrose transport via PEP:Pyr PTS, encoded by WP_003064009.1 and WP_067060889.1 and WP_067062993.1.
- Phosphoenolpyruvate [cytosol] + Trehalose [extracellular space] → Pyruvate [cytosol] + Alpha,alpha'-Trehalose 6-phosphate [cytosol]. Trehalose transport via PEP:Pyr PTS (EC 2.7.1.69), encoded by WP_003064009.1 and WP_067060889.1 and WP_067062993.1.
- H+ [periplasm] + Tetradecanoate (n-C14:0) [periplasm] → H+ [cytosol] + Tetradecanoate (n-C14:0) [cytosol]. Tetradecanoate transport via proton symport, no gene assigned.
- H+ [extracellular space] + Uracil [extracellular space] → H+ [cytosol] + Uracil [cytosol]. Uracil transport in via proton symport, encoded by WP_067060520.1.
- ATP [cytosol] + Calcium [cytosol] + H2O [cytosol] → ADP [cytosol] + H+ [cytosol] + Phosphate [cytosol] + Calcium [extracellular space]. Calcium efflux  via ABC system (EC 3.6.3, 3.6.3.8), encoded by WP_067060920.1.
- Calcium [extracellular space] + Citrate [extracellular space] + H+ [extracellular space] → Calcium [cytosol] + Citrate [cytosol] + H+ [cytosol]. Citrate transport in via Ca complex, encoded by WP_067063499.1.
- Citrate [extracellular space] + Co2+ [extracellular space] + H+ [extracellular space] → Citrate [cytosol] + Co2+ [cytosol] + H+ [cytosol]. Citrate transport in via Co complex, encoded by WP_067063499.1.
- Co2+ [cytosol] ⇌ Co2+ [extracellular space]. Cobalt (Co+2) transport via diffusion (extracellular to cytoplasm), no gene assigned.
- ATP [cytosol] + H2O [cytosol] + Co2+ [extracellular space] → ADP [cytosol] + Co2+ [cytosol] + H+ [cytosol] + Phosphate [cytosol]. Cobalt transport via ABC system, encoded by (WP_067060215.1 and WP_067060217.1) or (WP_067064633.1 and WP_067064635.1 and WP_067064636.1).
- Citrate [extracellular space] + H+ [extracellular space] + Zinc [extracellular space] → Citrate [cytosol] + H+ [cytosol] + Zinc [cytosol]. Citrate transport in via Zn complex, encoded by WP_067063499.1.
- Zinc [cytosol] + H+ [extracellular space] + Potassium [extracellular space] → H+ [cytosol] + Potassium [cytosol] + Zinc [extracellular space]. Zinc transport out via antiport, encoded by WP_067062160.1.
- ATP [cytosol] + H2O [cytosol] + Zinc [extracellular space] → ADP [cytosol] + H+ [cytosol] + Phosphate [cytosol] + Zinc [cytosol]. Zinc transport via ABC system (EC 3.6.3.5), encoded by WP_067060992.1.
- H+ [extracellular space] + Nitrite [extracellular space] ⇌ H+ [cytosol] + Nitrite [cytosol]. Nitrite transport in via proton symport, reversible, encoded by WP_067059930.1.
- Nitrite [cytosol] + H+ [extracellular space] → H+ [cytosol] + Nitrite [extracellular space]. Nitrite transport out via proton antiport, encoded by WP_067059930.1.

Genes: WP_067064944.1, WP_067063509.1, WP_003064009.1, WP_067061141.1, WP_067062993.1, WP_067060920.1, WP_067061782.1, WP_067061474.1, WP_067061481.1, WP_067063499.1, WP_067060215.1, WP_067060217.1, WP_067064633.1, WP_067064635.1, WP_067064636.1, WP_067060274.1, WP_067060276.1, WP_067063807.1, WP_067063810.1, WP_067063815.1, WP_067065228.1, WP_067060628.1, WP_067065204.1, WP_067063279.1, WP_067060550.1, WP_067060328.1, WP_067060330.1, WP_067064492.1, WP_067061516.1, WP_067062185.1, WP_067063651.1, WP_067060744.1, WP_067060747.1, WP_067060750.1, WP_067060753.1, WP_067063282.1, WP_067063867.1, WP_067064782.1, WP_067061570.1, WP_067060288.1, WP_067060289.1, WP_067064961.1, WP_067060203.1, WP_067060207.1, WP_067060209.1, WP_067060201.1, WP_067061505.1, WP_067063648.1, WP_067060088.1, WP_067061905.1, WP_067060992.1, WP_067062198.1, WP_067059930.1, WP_067062101.1, WP_067062099.1, WP_067062104.1, WP_067062108.1, WP_067065138.1, WP_067061256.1, WP_067061477.1, WP_067064353.1, WP_067061663.1, WP_067061666.1, WP_067061672.1, WP_067065109.1, WP_067060889.1, WP_067060520.1, WP_067062160.1

Subsystem: Transport